MapMan bin: Photosynthesis > photorespiration > hydroxypyruvate reductase activities
Species: Brassica rapa
Database: MapMan bin assignment (PLAZA 5.0)
Identifier: 1.3.6
Parent bin: Photosynthesis > photorespiration
Child terms with annotated genes: Photosynthesis > photorespiration > hydroxypyruvate reductase activities > non-peroxisomal hydroxypyruvate reductase (HPR) (5)

Photosynthesis > photorespiration > hydroxypyruvate reductase activities > non-peroxisomal hydroxypyruvate reductase (HPR) (5):
- BraA09t41726Z
- BraA09t41727Z
- BraA07t32054Z
- BraA07t30282Z
- BraA06t24096Z
